# MDC1
Organism: Homo sapiens
Modification: phosphorylation
Evidence: text mining, prediction, high-throughput screens or automatic expansion of pathway diagrams; not curated as such by hand; the effect may be indirect
Protein name: Mediator of DNA damage checkpoint protein 1

Proteins and sites reported downstream:
1. ATM: Ser1981 [REACH; PMID 20711462]
2. CHEK1: Ser345 [REACH; PMID 27590578]
3. H2AX: Ser140 [REACH; PMID 26928355]
4. ID3: Ser65 [REACH; PMID 29026069]
5. SMC3: Ser1083 [REACH; PMID 22743550]